A KEGG organism pathway
Organism: Talpa occidentalis (Iberian mole) (Eukaryotes > Animals > Mammals > Eulipotyphla)
Derived from the reference map by orthology, which does not show that the pathway is active here.

Reaction sequence 1:
(1) Uracil <=> 5,6-Dihydrouracil. 5,6-Dihydrouracil + NADP+ <=> Uracil + NADPH + H+ (R00978, EC 1.3.1.2). Catalysed by dihydropyrimidine dehydrogenase (NADP+): DPYD (119235158).
(2) 5,6-Dihydrouracil <=> 3-Ureidopropionate. 5,6-Dihydrouracil + H2O <=> 3-Ureidopropionate (R02269, EC 3.5.2.2). Catalysed by dihydropyrimidinase: DPYS (119238837).
(3) 3-Ureidopropionate => beta-Alanine. 3-Ureidopropionate + H2O <=> beta-Alanine + CO2 + Ammonia (R00905, EC 3.5.1.6). Catalysed by beta-ureidopropionase: UPB1 (119234000).
(4) New starting compound: Thymine <=> (R)-5,6-Dihydrothymine. (R)-5,6-Dihydrothymine + NADP+ <=> Thymine + NADPH + H+ (R01415, EC 1.3.1.2). Catalysed by dihydropyrimidine dehydrogenase (NADP+): DPYD.
(5) (R)-5,6-Dihydrothymine <=> (R)-3-Ureidoisobutyrate. (R)-5,6-Dihydrothymine + H2O <=> (R)-3-Ureidoisobutyrate (R03055, EC 3.5.2.2). Catalysed by dihydropyrimidinase: DPYS.
(6) (R)-3-Ureidoisobutyrate => (R)-3-Amino-2-methylpropanoate. (R)-3-Ureidoisobutyrate + H2O <=> (R)-3-Amino-2-methylpropanoate + CO2 + Ammonia (R04666, EC 3.5.1.6). Catalysed by beta-ureidopropionase: UPB1.

Reaction sequence 2:
(1) UDP => dUDP. dUDP + Thioredoxin disulfide + H2O <=> Thioredoxin + UDP (R02018, EC 1.17.4.1). Catalysed by ribonucleoside-diphosphate reductase subunit M1: RRM1 (119255579); ribonucleoside-diphosphate reductase subunit M2: RRM2B (119238943), RRM2 (119258685).
(2) dUDP <=> dUTP. ATP + dUDP <=> ADP + dUTP (R02331, EC 2.7.4.6). Catalysed by nucleoside-diphosphate kinase: 119231782, 119231783, NME7 (119241310), NME3 (119242045), 119248592, 119248593, 119249525, NME6 (119259507).
(3) dUTP => dUMP. dUTP + H2O <=> dUMP + Diphosphate (R02100, EC 3.6.1.23). Catalysed by dUTP diphosphatase: DUT (119238594), 119246633.
(4) dUMP => dTMP. dUMP + 5,10-Methylenetetrahydrofolate <=> Dihydrofolate + dTMP (R02101, EC 2.1.1.45). Catalysed by thymidylate synthase: TYMS (119243155).
(5) dTMP => dTDP. ATP + dTMP <=> ADP + dTDP (R02094, EC 2.7.4.9). Catalysed by dTMP kinase: DTYMK (119256360).
(6) dTDP <=> dTTP. ATP + dTDP <=> ADP + dTTP (R02093, EC 2.7.4.6). Catalysed by nucleoside-diphosphate kinase: 119231782, 119231783, NME7, NME3, 119248592, 119248593, 119249525, NME6.

Reaction sequence 3:
(1) UMP <=> UDP. ATP + UMP <=> ADP + UDP (R00158, EC 2.7.4.14). Catalysed by UMP-CMP kinase: CMPK1 (119235936), 119251858; UMP-CMP kinase 2, mitochondrial: CMPK2 (119259580).
(2) UDP <=> UTP. ATP + UDP <=> ADP + UTP (R00156, EC 2.7.4.6). Catalysed by nucleoside-diphosphate kinase: 119231782, 119231783, NME7, NME3, 119248592, 119248593, 119249525, NME6.
(3) UTP => CTP. ATP + UTP + Ammonia <=> ADP + Orthophosphate + CTP (R00571, EC 6.3.4.2). Catalysed by CTP synthase: CTPS1 (119237213), CTPS2 (119246308). Alternatively: ATP + UTP + L-Glutamine + H2O <=> ADP + Orthophosphate + CTP + L-Glutamate (R00573, EC 6.3.4.2). Catalysed by CTP synthase: CTPS1, CTPS2.
(4) CTP <=> CDP. ATP + CDP <=> ADP + CTP (R00570, EC 2.7.4.6). Catalysed by nucleoside-diphosphate kinase: 119231782, 119231783, NME7, NME3, 119248592, 119248593, 119249525, NME6.

Reaction sequence 4:
(1) ADP => dADP. dADP + Thioredoxin disulfide + H2O <=> Thioredoxin + ADP (R02017, EC 1.17.4.1). Catalysed by ribonucleoside-diphosphate reductase subunit M1: RRM1; ribonucleoside-diphosphate reductase subunit M2: RRM2B, RRM2.
(2) dADP => dATP. ATP + dADP <=> ADP + dATP (R01137, EC 2.7.4.6). Catalysed by nucleoside-diphosphate kinase: 119231782, 119231783, NME7, NME3, 119248592, 119248593, 119249525, NME6.
(3) New starting compound: GDP => dGDP. dGDP + Thioredoxin disulfide + H2O <=> GDP + Thioredoxin (R02019, EC 1.17.4.1). Catalysed by ribonucleoside-diphosphate reductase subunit M1: RRM1; ribonucleoside-diphosphate reductase subunit M2: RRM2B, RRM2.
(4) dGDP => dGTP. ATP + dGDP <=> ADP + dGTP (R01857, EC 2.7.4.6). Catalysed by nucleoside-diphosphate kinase: 119231782, 119231783, NME7, NME3, 119248592, 119248593, 119249525, NME6.
(5) New starting compound: CDP => dCDP. dCDP + Thioredoxin disulfide + H2O <=> Thioredoxin + CDP (R02024, EC 1.17.4.1). Catalysed by ribonucleoside-diphosphate reductase subunit M1: RRM1; ribonucleoside-diphosphate reductase subunit M2: RRM2B, RRM2.
(6) dCDP <=> dCTP. ATP + dCDP <=> ADP + dCTP (R02326, EC 2.7.4.6). Catalysed by nucleoside-diphosphate kinase: 119231782, 119231783, NME7, NME3, 119248592, 119248593, 119249525, NME6.
(7) New starting compound: UDP => dUDP. Reaction R02018 (RRM1, RRM2B, RRM2), as in step 1 of reaction sequence 2.
(8) dUDP <=> dUTP. Reaction R02331 (119231782, 119231783, NME7, NME3, 119248592, 119248593, 119249525, NME6), as in step 2 of reaction sequence 2.

Reaction sequence 5:
(1) L-Glutamine => Carbamoyl phosphate. 2 ATP + L-Glutamine + HCO3- + H2O <=> 2 ADP + Orthophosphate + L-Glutamate + Carbamoyl phosphate (R00575, EC 6.3.5.5). Catalysed by carbamoyl-phosphate synthase / aspartate carbamoyltransferase / dihydroorotase: CAD (119259464).
(2) Carbamoyl phosphate => N-Carbamoyl-L-aspartate. Carbamoyl phosphate + L-Aspartate <=> Orthophosphate + N-Carbamoyl-L-aspartate (R01397, EC 2.1.3.2). Catalysed by carbamoyl-phosphate synthase / aspartate carbamoyltransferase / dihydroorotase: CAD.
(3) N-Carbamoyl-L-aspartate <=> (S)-Dihydroorotate. (S)-Dihydroorotate + H2O <=> N-Carbamoyl-L-aspartate (R01993, EC 3.5.2.3). Catalysed by carbamoyl-phosphate synthase / aspartate carbamoyltransferase / dihydroorotase: CAD.
(4) (S)-Dihydroorotate <=> Orotate. (S)-Dihydroorotate + Quinone <=> Orotate + Hydroquinone (R01868, EC 1.3.5.2). Catalysed by dihydroorotate dehydrogenase: DHODH (119249026).
(5) Orotate + 5-Phospho-alpha-D-ribose 1-diphosphate <=> Orotidine 5'-phosphate. Orotidine 5'-phosphate + Diphosphate <=> Orotate + 5-Phospho-alpha-D-ribose 1-diphosphate (R01870, EC 2.4.2.10). Catalysed by uridine monophosphate synthetase: UMPS (119257449).
(6) Orotidine 5'-phosphate => UMP. Orotidine 5'-phosphate <=> UMP + CO2 (R00965, EC 4.1.1.23). Catalysed by uridine monophosphate synthetase: UMPS.

Further reactions:
- UMP => Uridine. UMP + H2O <=> Uridine + Orthophosphate (R00963, EC 3.1.3.5). Catalysed by 5'-nucleotidase: NT5M (119231872), NT5C (119231879), NT5C2 (119233389), NT5C1A (119236244), 119253884, NT5DC4 (119258616), NT5C1B (119259529); 5'-nucleotidase: NT5E (119251479).
- Uridine => UMP. ATP + Uridine <=> ADP + UMP (R00964, EC 2.7.1.48). Catalysed by uridine kinase: UCK1 (119231246), UCKL1 (119237346), UCK2 (119241364).
- Uridine => UMP. UTP + Uridine <=> UDP + UMP (R00967). Catalysed by uridine kinase: UCK1, UCKL1, UCK2.
- Uridine => UMP. GTP + Uridine <=> GDP + UMP (R00968, EC 2.7.1.48). Catalysed by uridine kinase: UCK1, UCKL1, UCK2.
- Uridine => UMP. ITP + Uridine <=> IDP + UMP (R00970). Catalysed by uridine kinase: UCK1, UCKL1, UCK2.
- Uridine <=> Uracil. Uridine + Orthophosphate <=> Uracil + alpha-D-Ribose 1-phosphate (R01876, EC 2.4.2.3). Catalysed by uridine phosphorylase: UPP2 (119255856), UPP1 (129145883).
- Uridine => UMP. dGTP + Uridine <=> dGDP + UMP (R01880). Catalysed by uridine kinase: UCK1, UCKL1, UCK2.
- Uridine => UMP. dTTP + Uridine <=> dTDP + UMP (R02097). Catalysed by uridine kinase: UCK1, UCKL1, UCK2.
- Uridine => UMP. dCTP + Uridine <=> dCDP + UMP (R02327). Catalysed by uridine kinase: UCK1, UCKL1, UCK2.
- Uridine => UMP. dUTP + Uridine <=> dUDP + UMP (R02332). Catalysed by uridine kinase: UCK1, UCKL1, UCK2.
- UDP => UMP. UDP + H2O <=> UMP + Orthophosphate (R00155, EC 3.6.1.5, 3.6.1.6). Catalysed by apyrase: ENTPD8 (119232986), ENTPD1 (119234573), ENTPD3 (119258357); ectonucleoside triphosphate diphosphohydrolase 5/6: ENTPD6 (119231856), ENTPD5 (119239375); soluble calcium-activated nucleotidase 1: CANT1 (119232277); ectonucleoside triphosphate diphosphohydrolase 4: ENTPD4 (119233606).
- dUMP => dUDP. ATP + dUMP <=> ADP + dUDP (R02098, EC 2.7.4.9). Catalysed by dTMP kinase: DTYMK.
- dUMP => Deoxyuridine. dUMP + H2O <=> Deoxyuridine + Orthophosphate (R02102, EC 3.1.3.5). Catalysed by 5'-nucleotidase: NT5M, NT5C, NT5C2, NT5C1A, 119253884, NT5DC4, NT5C1B; 5'-nucleotidase: NT5E.
- Deoxyuridine => dUMP. ATP + Deoxyuridine <=> ADP + dUMP (R02099, EC 2.7.1.21). Catalysed by thymidine kinase: TK1 (119232012), TK2 (119248909).
- Deoxyuridine <=> Uracil. Deoxyuridine + Orthophosphate <=> Uracil + 2-Deoxy-D-ribose 1-phosphate (R02484, EC 2.4.2.3, 2.4.2.4). Catalysed by uridine phosphorylase: UPP2, UPP1; thymidine phosphorylase: TYMP (119248158).
- dTMP => Thymidine. dTMP + H2O <=> Thymidine + Orthophosphate (R01569, EC 3.1.3.5). Catalysed by 5'-nucleotidase: NT5M, NT5C, NT5C2, NT5C1A, 119253884, NT5DC4, NT5C1B; 5'-nucleotidase: NT5E.
- Thymidine => dTMP. ATP + Thymidine <=> ADP + dTMP (R01567, EC 2.7.1.21). Catalysed by thymidine kinase: TK1, TK2.
- Thymidine <=> Thymine + 2-Deoxy-D-ribose 1-phosphate. Thymidine + Orthophosphate <=> Thymine + 2-Deoxy-D-ribose 1-phosphate (R01570, EC 2.4.2.4). Catalysed by thymidine phosphorylase: TYMP.
- dTDP => dTMP. dTDP + H2O <=> dTMP + Orthophosphate (R02092, EC 3.6.1.5). Catalysed by apyrase: ENTPD8, ENTPD1, ENTPD3.
- dTTP => dTDP. dTTP + H2O <=> dTDP + Orthophosphate (R02095, EC 3.6.1.5). Catalysed by apyrase: ENTPD8, ENTPD1, ENTPD3.
- dTTP => dTMP. dTTP + H2O <=> dTMP + Diphosphate (R11323, EC 3.6.1.9, 3.6.1.-). Catalysed by ectonucleotide pyrophosphatase/phosphodiesterase family member 1/3: ENPP3 (119252883), ENPP1 (119252884); putative bifunctional nucleoside triphosphate pyrophosphatase / methyltransferase: ASMTL (119245759).
- UTP => UDP. UTP + H2O <=> UDP + Orthophosphate (R00159, EC 3.6.1.5). Catalysed by apyrase: ENTPD8, ENTPD1, ENTPD3.
- UTP => UMP. UTP + H2O <=> UMP + Diphosphate (R00662, EC 3.6.1.9, 3.6.1.-). Catalysed by ectonucleotide pyrophosphatase/phosphodiesterase family member 1/3: ENPP3, ENPP1; putative bifunctional nucleoside triphosphate pyrophosphatase / methyltransferase: ASMTL.
- CTP => CMP. CTP + H2O <=> CMP + Diphosphate (R00515, EC 3.6.1.9, 3.6.1.-). Catalysed by ectonucleotide pyrophosphatase/phosphodiesterase family member 1/3: ENPP3, ENPP1; putative bifunctional nucleoside triphosphate pyrophosphatase / methyltransferase: ASMTL.
- Cytidine => CMP. ATP + Cytidine <=> ADP + CMP (R00513, EC 2.7.1.48). Catalysed by uridine kinase: UCK1, UCKL1, UCK2.
- CMP => Cytidine. CMP + H2O <=> Cytidine + Orthophosphate (R00511, EC 3.1.3.5, 3.1.3.91). Catalysed by 5'-nucleotidase: NT5M, NT5C, NT5C2, NT5C1A, 119253884, NT5DC4, NT5C1B; 5'-nucleotidase: NT5E; 7-methylguanosine nucleotidase: NT5C3B (119230500), NT5C3A (119244321).
- Cytidine => CMP. UTP + Cytidine <=> UDP + CMP (R00516). Catalysed by uridine kinase: UCK1, UCKL1, UCK2.
- CMP <=> CDP. ATP + CMP <=> ADP + CDP (R00512, EC 2.7.4.14). Catalysed by UMP-CMP kinase: CMPK1, 119251858; UMP-CMP kinase 2, mitochondrial: CMPK2.
- CDP => CMP. CDP + H2O <=> CMP + Orthophosphate (R00514, EC 3.6.1.5). Catalysed by apyrase: ENTPD8, ENTPD1, ENTPD3.
- dCTP => dCMP. dCTP + H2O <=> dCMP + Diphosphate (R01668, EC 3.6.1.12). Catalysed by dCTP diphosphatase: DCTPP1 (119240174).
- dCMP => dUMP. dCMP + H2O <=> dUMP + Ammonia (R01663, EC 3.5.4.12). Catalysed by dCMP deaminase: DCTD (119258001).
- dCMP => Deoxycytidine. dCMP + H2O <=> Deoxycytidine + Orthophosphate (R01664, EC 3.1.3.5). Catalysed by 5'-nucleotidase: NT5M, NT5C, NT5C2, NT5C1A, 119253884, NT5DC4, NT5C1B; 5'-nucleotidase: NT5E.
- Deoxycytidine => dCMP. ATP + Deoxycytidine <=> ADP + dCMP (R01666, EC 2.7.1.74). Catalysed by deoxycitidine/deoxyadenosine/deoxyguanosine kinase: DCK (119260792).
- dCMP <=> dCDP. ATP + dCMP <=> ADP + dCDP (R01665, EC 2.7.4.14). Catalysed by UMP-CMP kinase: CMPK1, 119251858; UMP-CMP kinase 2, mitochondrial: CMPK2.
- 2'-Deoxy-5-hydroxymethylcytidine-5'-diphosphate => 2'-Deoxy-5-hydroxymethylcytidine-5'-triphosphate. 2'-Deoxy-5-hydroxymethylcytidine-5'-diphosphate + ATP <=> 2'-Deoxy-5-hydroxymethylcytidine-5'-triphosphate + ADP (R00139, EC 2.7.4.6). Catalysed by nucleoside-diphosphate kinase: 119231782, 119231783, NME7, NME3, 119248592, 119248593, 119249525, NME6.
- Deoxycytidine => Deoxyuridine. Deoxycytidine + H2O <=> Deoxyuridine + Ammonia (R02485, EC 3.5.4.5). Catalysed by cytidine deaminase: CDA (119236246).
- Cytidine => CMP. GTP + Cytidine <=> GDP + CMP (R00517, EC 2.7.1.48). Catalysed by uridine kinase: UCK1, UCKL1, UCK2.
- Cytidine => CMP. dATP + Cytidine <=> dADP + CMP (R01548). Catalysed by uridine kinase: UCK1, UCKL1, UCK2.
- Cytidine => Uridine. Cytidine + H2O <=> Uridine + Ammonia (R01878, EC 3.5.4.5). Catalysed by cytidine deaminase: CDA.
- Cytidine => CMP. dGTP + Cytidine <=> dGDP + CMP (R02091). Catalysed by uridine kinase: UCK1, UCKL1, UCK2.
- Cytidine => CMP. dCTP + Cytidine <=> dCDP + CMP (R02371). Catalysed by uridine kinase: UCK1, UCKL1, UCK2.
- Cytidine => CMP. dUTP + Cytidine <=> dUDP + CMP (R02372). Catalysed by uridine kinase: UCK1, UCKL1, UCK2.
- CTP => CDP. CTP + H2O <=> CDP + Orthophosphate (R00569, EC 3.6.1.5). Catalysed by apyrase: ENTPD8, ENTPD1, ENTPD3.
- P1,P4-Bis(5'-uridyl) tetraphosphate => UTP. P1,P4-Bis(5'-uridyl) tetraphosphate + H2O <=> UTP + UMP (R00969, EC 3.6.1.17). Catalysed by bis(5'-nucleosidyl)-tetraphosphatase: NUDT2 (119231863).

This pathway is Pyrimidine metabolism - Talpa occidentalis (Iberian mole).
KEGG pathway tod00240
Class: Metabolism > Nucleotide metabolism

Modules complete in this genome:
- Pyrimidine degradation, uracil => beta-alanine, thymine => 3-aminoisobutanoate (M00046)
- Pyrimidine ribonucleotide biosynthesis, UMP => UDP/UTP,CDP/CTP (M00052)
- Deoxyribonucleotide biosynthesis, ADP/GDP/CDP/UDP => dATP/dGTP/dCTP/dUTP (M00053)
- Pyrimidine deoxyribonucleotide biosynthesis, UDP => dTTP (M00938)
